Unassigned in Lysinibacillus fusiformis ZC1
Subsystem of AGORA2 Lysinibacillus fusiformis ZC1, a genome-scale metabolic model of Lysinibacillus fusiformis ZC1, version 2.01. It holds 5 reactions and 5 genes.
Reactions are grouped by the subsystem they have in other AGORA2 strains.

1. Propanoate:CoA ligase (AMP-forming) irreversible (r0318i)
   ATP + H+ + Propionate -> Propinol adenylate + Diphosphate  (cytoplasm)
   Genes: BFZC1_RS05040

2. Propinol Adenylate:Coa Ligase (AMP-Forming) Ec:6.2.1.17 Ec:6.2.1.1 (r0220)
   Propinol adenylate + CoA <-> AMP + H+ + Propanoyl-CoA  (cytoplasm)
   Genes: BFZC1_RS05040

3. ATP:(R)-Glycerate 3-Phosphotransferase Ec:2.7.1.31 (r0339)
   ATP + D-glycerate -> 3-Phospho-D-glycerate + ADP + H+  (cytoplasm)
   Genes: BFZC1_RS15390 or WP_004230796.1 or BFZC1_RS09175

4. Isocitrate:NADP+ Oxidoreductase (Decarboxylating) Ec:1.1.1.42 (r0422)
   Isocitrate + NADP+ <-> oxalatosuccinate(3-) + H+ + NADPH  (cytoplasm)
   Genes: BFZC1_RS05260

5. Oxalosuccinate:NADP+ Oxidoreductase (Decarboxylating) Ec:1.1.1.42 (r0082)
   oxalatosuccinate(3-) + H+ -> 2-Oxoglutarate + CO2  (cytoplasm)
   Genes: BFZC1_RS05260

Genes: BFZC1_RS05260, BFZC1_RS05040, BFZC1_RS15390, WP_004230796.1, BFZC1_RS09175